Synthesis of diphthamide-EEF2

Organism: Drosophila melanogaster
Source: Reactome R-DME-5358493; GO: protein histidyl modification to diphthamide (GO:0017183)

Inferred computationally, by protein orthology, from the curated human pathway; names of forms and residue numbers follow that pathway's proteins.

Evidence (PubMed): 164179, 24739148, 25352115, 20040, 15485916, 23971743, 23468660, 721806

Part of: Gamma carboxylation, hypusinylation, hydroxylation, and arylsulfatase activation

Steps, following the curated links (steps without a link are placed after those that make their inputs):

Step 1. DPH2 transfers a 3-amino-3-carboxypropyl group from AdoMet to residue 715 of nascent EEF2
Equation: SAM + nascent EEF2 (eEF2) => MTAD + aminocarboxypropyl EEF2 (eEF2)
Takes place in: cytosol
Catalyst: DPH1:DPH2:DPH3, 2-(3-amino-3-carboxypropyl)histidine synthase activity (active unit: DPH2) (EC 2.5.1.108)
Where:
  SAM = S-adenosyl-L-methionine zwitterion
  MTAD = 5'-S-methyl-5'-thioadenosine
  aminocarboxypropyl EEF2 (eEF2): with modified L-histidine residue at 715
  DPH1:DPH2:DPH3 = complex of DPH3, DPH2, DPH1
Evidence (PubMed): 20559380, 24422557, 15485916, 18627462, 23971743, 23645155
Followed by: step 2

Step 2. DPH5 transfers four methyl groups from AdoMet to aminocarboxypropyl EEF2
Equation: aminocarboxypropyl EEF2 (eEF2) + 4 SAM => Me-diphthine EEF2 (eEF2) + 4 SAH
Takes place in: cytosol
Catalyst: DPH5, diphthine methyl ester synthase activity (EC 2.1.1.314)
Where:
  Me-diphthine EEF2 (eEF2): with modified L-histidine residue at 715
  SAH = S-adenosyl-L-homocysteine zwitterion
Evidence (PubMed): 3346227, 1508200, 15485916

Step 3. DPH6 ligates ammonium to diphthine-EEF2
Equation: ATP + diphthine EEF2 (eEF2) + NH4+ => AMP + EEF2 {dipthamide at 715} + PPi
Takes place in: cytosol
Catalyst: DPH6 (CG1578), diphthine-ammonia ligase activity (EC 6.3.1.14)
Where:
  diphthine EEF2 (eEF2): with modified L-histidine residue at 715
Evidence (PubMed): 23486472, 23169644, 23468660

Participating genes (6): CG1578, Dph1, Dph2, Dph3, Dph5, eEF2